MapMan bin: Protein homeostasis > ubiquitin-proteasome system > membrane-associated protein degradation > ER-associated protein degradation (ERAD)
Species: Eucalyptus grandis
Database: MapMan bin assignment (PLAZA 5.0)
Identifier: 19.2.4.2
Parent bin: Protein homeostasis > ubiquitin-proteasome system > membrane-associated protein degradation
Child terms with annotated genes: Protein homeostasis > ubiquitin-proteasome system > membrane-associated protein degradation > ER-associated protein degradation (ERAD) > HRD1 E3 ubiquitin ligase complex (8); Protein homeostasis > ubiquitin-proteasome system > membrane-associated protein degradation > ER-associated protein degradation (ERAD) > substrate extraction (7); Protein homeostasis > ubiquitin-proteasome system > membrane-associated protein degradation > ER-associated protein degradation (ERAD) > substrate processing (5); Protein homeostasis > ubiquitin-proteasome system > membrane-associated protein degradation > ER-associated protein degradation (ERAD) > delivery to proteasome (5)

Protein homeostasis > ubiquitin-proteasome system > membrane-associated protein degradation > ER-associated protein degradation (ERAD) > HRD1 E3 ubiquitin ligase complex (8):
- LOC104422250 (ERAD-associated E3 ubiquitin-protein ligase component HRD3A)
- LOC104420906 (ubiquitin-conjugating enzyme E2 14)
- LOC104435933 (uncharacterized LOC104435933)
- LOC104441932 (uncharacterized LOC104441932)
- LOC120285857 (ubiquitin-conjugating enzyme E2 14)
- LOC104423517 (ERAD-associated E3 ubiquitin-protein ligase component HRD3A)
- LOC104424282 (ERAD-associated E3 ubiquitin-protein ligase HRD1A)
- LOC104436177 (protein OS-9 homolog)

Protein homeostasis > ubiquitin-proteasome system > membrane-associated protein degradation > ER-associated protein degradation (ERAD) > substrate extraction (7):
- LOC104449902 (derlin-1.2)
- LOC104445722 (derlin-2.2)
- Eucgr.L03061
- Eucgr.L03015
- LOC104419172 (plant UBX domain-containing protein 1)
- LOC104436269 (derlin-1)
- Eucgr.L03016

Protein homeostasis > ubiquitin-proteasome system > membrane-associated protein degradation > ER-associated protein degradation (ERAD) > substrate processing (5):
- LOC104415459 (peptide-N(4)-(N-acetyl-beta-glucosaminyl)asparagine amidase)
- Eucgr.H04379
- LOC104415458 (peptide-N(4)-(N-acetyl-beta-glucosaminyl)asparagine amidase)
- LOC104420540 (phospholipase A-2-activating protein)
- LOC104419398 (probable ubiquitin conjugation factor E4)

Protein homeostasis > ubiquitin-proteasome system > membrane-associated protein degradation > ER-associated protein degradation (ERAD) > delivery to proteasome (5):
Eucgr.B03019, LOC104419027, LOC104423249, LOC104450394, LOC104453472
